D-alanine biosynthesis in Hymenobacter psychrotolerans DSM 18569

Class: Amino-acid biosynthesis. Proteins placed by automatic annotation (unreviewed entries).

Sub-pathway: D-alanine from L-alanine
Step 1 of 1: alanine racemase (EC 5.1.1.1). Genes: SAMN02746009_00115 (A0A1M6P3V3)
  L-alanine = D-alanine [RHEA:20249]
